Triacylglycerol biosynthesis in Baekduia soli

Class: Glycerolipid metabolism. Proteins placed by automatic annotation (unreviewed entries).

Member: diacylglycerol O-acyltransferase (EC 2.3.1.20). Genes: FSW04_16945 (A0A5B8U7L1), FSW04_22005 (A0A5B8U9W5), FSW04_20995 (A0A5B8UB01)
  an acyl-CoA + a 1,2-diacyl-sn-glycerol = a triacyl-sn-glycerol + CoA [RHEA:10868]
